(R)-pantothenate biosynthesis in Candidatus Kryptobacter tengchongensis

Class: Cofactor biosynthesis. Proteins placed by automatic annotation (unreviewed entries).

Sub-pathway: (R)-pantoate from 3-methyl-2-oxobutanoate
Step 1 of 2: 3-methyl-2-oxobutanoate hydroxymethyltransferase (EC 2.1.2.11). Genes: panB (JGI24_00467, A0A656D6B5)
  (6R)-5,10-methylene-5,6,7,8-tetrahydrofolate + 3-methyl-2-oxobutanoate + H2O = 2-dehydropantoate + (6S)-5,6,7,8-tetrahydrofolate [RHEA:11824]
